ecModel_batch_curated (Yeast-Species-GEMs, ec_Dekkera_bruxellensis_GEM): Exchange and demand reactions
Organism: Brettanomyces bruxellensis
495 reactions.

Boundary reactions, extracellular, leaves the system: (1->3)-beta-D-glucan; (R)-carnitine; (R)-lactate; (R)-mevalonate; (R)-pantothenate; (R,R)-2,3-butanediol; (S)-3-methyl-2-oxopentanoate; (S)-lactate; (S)-malate; 1-(sn-glycero-3-phospho)-1D-myo-inositol; 1-acylglycerophosphocholine; 2'-deoxyadenosine; 2'-deoxyguanosine; 2'-deoxyinosine; 2'-deoxyuridine; 2-isopropylmalate; 2-methylbutanal; 2-methylbutanol; 2-methylbutyl acetate; 2-oxoglutarate; 2-phenylethanol; 3-methylbutanal; 4-aminobenzoate; 5-aminolevulinate; 5-formyltetrahydrofolic acid; 7,8-diaminononanoate; 8-amino-7-oxononanoate; 9H-xanthine; acetaldehyde; acetate; adenine; adenosine 3',5'-bismonophosphate; adenosine; allantoate; allantoin; trehalose; alpha-D-glucosamine 6-phosphate; ammonium; biotin; carbon dioxide; choline; citrate; cytidine; cytosine; D-arabinose; D-fructose; D-galactose; D-galacturonate; D-glucitol; D-mannose; D-ribose; D-xylose; decanoate; deoxycytidine; dTTP; episterol; ergosterol; ethanol; ethanolamine; ethyl acetate; fecosterol; FMN; folate; formate; fumarate; gamma-aminobutyrate; glutathione disulfide; glutathione; glycerol; L-glycine; glycolaldehyde; glyoxylate; guanine; guanosine; H+; hexadecanal; hypoxanthine; indol-3-ylacetaldehyde; inosine; iron(2+); isoamyl acetate; isoamylol; isobutanol; isobutyl acetate; isobutyraldehyde; L-alanine; L-arabinitol; L-arabinose; L-arginine; L-asparagine; L-aspartate; L-cysteine; L-glucitol; L-glutamate; L-glutamine; L-histidine; L-homoserine; L-isoleucine; L-leucine; L-lysine; L-methionine; L-phenylalanine; L-proline; L-serine; L-sorbose; L-threonine; L-tryptophan; L-tyrosine; L-valine; lanosterol; laurate; maltose; myo-inositol; N,N'-diformyldityrosine; nicotinate; NMN; octanoate; ornithine; oxaloacetate; palmitate; palmitoleate; pectin; phenethyl acetate; phenylacetaldehyde; phosphate; potassium; putrescine; pyridoxine; pyruvate; riboflavin; S-adenosyl-L-methionine; S-methyl-L-methionine; sn-glycero-3-phosphocholine; sodium; spermidine; spermine; stearate; succinate; sucrose; sulphate; sulphite; taurine; TDP; thiamine; TMP; thymidine; tryptophol; uracil; urea; uridine.
Boundary reactions, extracellular, leaves the system: H2O; xanthosine; xylitol; zymosterol; 14-demethyllanosterol; ergosta-5,7,22,24(28)-tetraen-3beta-ol; butyrate; hexanoate; oleate; myristate; raffinose; melibiose; cysteamine; methanol; Ala-Gly; 3-oxalomalate(3-); 6-O-alpha-D-glucopyranosyl-D-fructofuranose; 5-dehydro-D-gluconate; D-tagatose; turanose; D-glucose 6-phosphate; alpha-maltotriose; D-glucose 1-phosphate; methyl alpha-D-glucopyranoside; D-Glucosamine; glycerone; Ala-Gln; Ala-Leu; Gly-Gln; Ala-His; Gly-Asn; Ala-Glu; Gly-Met; Ala-Asp; Gly-Glu; Ala-Thr; Met-Ala; L-citrulline; 2-aminobutanoate; choline phosphate; glycerol 1-phosphate; 2-phospho-D-glyceric acid; GMP; 3-phospho-serine; O-phosphonatooxy-D-serine(2-); diphosphate; triphosphate; phosphoenolpyruvate; N(omega)-phospho-L-arginine; carbamoyl phosphate; O-phosphoethanolamine; cysteamine S-phosphate; guanosine 2'-monophosphate; glycerol 2-phosphate(2-); 3'-GMP; 2-phosphoglycolate; 6-phospho-D-gluconate; D-mannose 6-phosphate; 2',3'-cyclic GMP; O(4)-phospho-L-tyrosine; O-phospho-L-threonine; 3-phosphonato-D-glycerate(3-); adenosine 2'-phosphate; 3'-AMP; 2',3'-cyclic AMP; D-mannose 1-phosphate; AMP; N(alpha)-acetyl-L-methionine; L-Methionine S-oxide; 3-sulfino-L-alanine; N-acetyl-L-cysteine; L-cysteate; 2-hydroxyethane-1-sulfonate; acetoacetate; N-acetyl-L-glutamate; UMP; CMP; thymidine 5'-monophosphate; thymidine 3'-monophosphate; cytidine 2'-phosphate; uridine 2'-phosphate; 3'-UMP; 2',3'-cyclic CMP; 2',3'-cyclic UMP; chloride; Cu2(+); Mn(2+); Zn(2+); Mg(2+); Ca(2+).
Boundary reactions, extracellular, closed by default: bicarbonate; D-glucose; oxygen; (1->3)-beta-D-glucan; (R)-carnitine; (R)-lactate; (R)-mevalonate; (R)-pantothenate; (R,R)-2,3-butanediol; (S)-3-methyl-2-oxopentanoate; (S)-lactate; (S)-malate; 1-(sn-glycero-3-phospho)-1D-myo-inositol; 1-acylglycerophosphocholine; 2'-deoxyadenosine; 2'-deoxyguanosine; 2'-deoxyinosine; 2'-deoxyuridine; 2-isopropylmalate; 2-methylbutanal; 2-methylbutanol; 2-methylbutyl acetate; 2-oxoglutarate; 2-phenylethanol; 3-methylbutanal; 4-aminobenzoate; 5-aminolevulinate; 5-formyltetrahydrofolic acid; 7,8-diaminononanoate; 8-amino-7-oxononanoate; 9H-xanthine; acetaldehyde; acetate; adenine; adenosine 3',5'-bismonophosphate; adenosine; allantoate; allantoin; trehalose; alpha-D-glucosamine 6-phosphate; bicarbonate; biotin; carbon dioxide; choline; citrate; cytidine; cytosine; D-arabinose; D-fructose; D-galactose; D-galacturonate; D-glucitol; D-mannose; D-ribose; D-xylose; decanoate; deoxycytidine; dTTP; episterol; ergosterol; ethanol; ethanolamine; ethyl acetate; fecosterol; FMN; folate; formate; fumarate; gamma-aminobutyrate; glutathione disulfide; glutathione; glycerol; L-glycine; glycolaldehyde; glyoxylate; guanine; guanosine; hexadecanal; hypoxanthine; indol-3-ylacetaldehyde; inosine; isoamyl acetate; isoamylol; isobutanol; isobutyl acetate; isobutyraldehyde; L-alanine; L-arabinitol; L-arabinose; L-arginine; L-asparagine; L-aspartate; L-cysteine; L-glucitol; L-glutamate; L-glutamine; L-histidine; L-homoserine; L-isoleucine; L-leucine; L-lysine; L-methionine; L-phenylalanine; L-proline; L-serine; L-sorbose; L-threonine; L-tryptophan; L-tyrosine; L-valine; lanosterol; laurate; maltose; myo-inositol; N,N'-diformyldityrosine; nicotinate; NMN; octanoate; ornithine; oxaloacetate; palmitate; palmitoleate; pectin; phenethyl acetate; phenylacetaldehyde; putrescine; pyridoxine; pyruvate; riboflavin; S-adenosyl-L-methionine; S-methyl-L-methionine; sn-glycero-3-phosphocholine; spermidine; spermine; stearate; succinate; sucrose; sulphite; taurine; TDP; thiamine; TMP; thymidine; tryptophol; uracil; urea; uridine; xanthosine; xylitol; zymosterol.
Boundary reactions, extracellular, closed by default: 14-demethyllanosterol; ergosta-5,7,22,24(28)-tetraen-3beta-ol; butyrate; hexanoate; oleate; myristate; raffinose; melibiose; cysteamine; methanol; Ala-Gly; 3-oxalomalate(3-); 6-O-alpha-D-glucopyranosyl-D-fructofuranose; 5-dehydro-D-gluconate; D-tagatose; turanose; D-glucose 6-phosphate; alpha-maltotriose; D-glucose 1-phosphate; methyl alpha-D-glucopyranoside; D-Glucosamine; glycerone; Ala-Gln; Ala-Leu; Gly-Gln; Ala-His; Gly-Asn; Ala-Glu; Gly-Met; Ala-Asp; Gly-Glu; Ala-Thr; Met-Ala; L-citrulline; 2-aminobutanoate; choline phosphate; glycerol 1-phosphate; 2-phospho-D-glyceric acid; GMP; 3-phospho-serine; O-phosphonatooxy-D-serine(2-); diphosphate; triphosphate; phosphoenolpyruvate; N(omega)-phospho-L-arginine; carbamoyl phosphate; O-phosphoethanolamine; cysteamine S-phosphate; guanosine 2'-monophosphate; glycerol 2-phosphate(2-); 3'-GMP; 2-phosphoglycolate; 6-phospho-D-gluconate; D-mannose 6-phosphate; 2',3'-cyclic GMP; O(4)-phospho-L-tyrosine; O-phospho-L-threonine; 3-phosphonato-D-glycerate(3-); adenosine 2'-phosphate; 3'-AMP; 2',3'-cyclic AMP; D-mannose 1-phosphate; AMP; N(alpha)-acetyl-L-methionine; L-Methionine S-oxide; 3-sulfino-L-alanine; N-acetyl-L-cysteine; L-cysteate; 2-hydroxyethane-1-sulfonate; acetoacetate; N-acetyl-L-glutamate; UMP; CMP; thymidine 5'-monophosphate; thymidine 3'-monophosphate; cytidine 2'-phosphate; uridine 2'-phosphate; 3'-UMP; 2',3'-cyclic CMP; 2',3'-cyclic UMP.
Boundary reactions, cytoplasm, leaves the system: biomass.
Boundary reactions, cytoplasm, closed by default: lipid backbone; lipid chain; biomass; lipid backbone; lipid chain; cofactor.
Boundary reactions, cytoplasm, enters the system: cofactor; prot_pool.
Boundary reactions, extracellular, enters the system: ammonium; D-glucose; H+; iron(2+); oxygen; phosphate; potassium; sodium; sulphate; H2O; chloride; Cu2(+); Mn(2+); Zn(2+); Mg(2+); Ca(2+).